# Arginine biosynthesis - Usitatibacter palustris
KEGG pathway upl00220
Organism: Usitatibacter palustris (Prokaryotes > Bacteria > Betaproteobacteria > Usitatibacter)
Projected from a reference pathway through KEGG orthologs, so not all of it need apply to this organism.
Class: Metabolism > Amino acid metabolism

Ornithine-ammonia cycle (module M00978, complete in this genome):
1. Ammonia => L-Glutamine. ATP + L-Glutamate + Ammonia <=> ADP + Orthophosphate + L-Glutamine (R00253, EC 6.3.1.2). Catalysed by glutamine synthetase: ipuC (DSM104440_01150).
2. L-Glutamine => Carbamoyl phosphate. 2 ATP + L-Glutamine + HCO3- + H2O <=> 2 ADP + Orthophosphate + L-Glutamate + Carbamoyl phosphate (R00575, EC 6.3.5.5). Catalysed by carbamoyl-phosphate synthase large subunit: carB (DSM104440_02932); carbamoyl-phosphate synthase small subunit: carA_2 (DSM104440_02933).
3. Carbamoyl phosphate => L-Citrulline. Carbamoyl phosphate + L-Ornithine <=> Orthophosphate + L-Citrulline (R01398, EC 2.1.3.3). Catalysed by ornithine carbamoyltransferase: argF (DSM104440_03240).
4. L-Citrulline => N-(L-Arginino)succinate. ATP + L-Citrulline + L-Aspartate <=> AMP + Diphosphate + N-(L-Arginino)succinate (R01954, EC 6.3.4.5). Catalysed by argininosuccinate synthase: argG (DSM104440_03239).
5. N-(L-Arginino)succinate => L-Arginine. N-(L-Arginino)succinate <=> Fumarate + L-Arginine (R01086, EC 4.3.2.1). Catalysed by argininosuccinate lyase: argH_1 (DSM104440_02746), argH_2 (DSM104440_03695).
6. L-Arginine => CO2 + Ammonia. L-Arginine + 2 H2O <=> L-Ornithine + CO2 + 2 Ammonia (R13308, EC 3.5.3.27). Catalysed by arginine dihydrolase: DSM104440_01495.

Ornithine biosynthesis, glutamate => ornithine (module M00028, complete in this genome):
1. L-Glutamate => N-Acetyl-L-glutamate. Acetyl-CoA + L-Glutamate <=> CoA + N-Acetyl-L-glutamate (R00259, EC 2.3.1.1). Catalysed by glutamate N-acetyltransferase / amino-acid N-acetyltransferase: argJ (DSM104440_00655); amino-acid N-acetyltransferase: argA (DSM104440_03261).
2. N-Acetyl-L-glutamate => N-Acetyl-L-glutamate 5-phosphate. ATP + N-Acetyl-L-glutamate <=> ADP + N-Acetyl-L-glutamate 5-phosphate (R02649, EC 2.7.2.8). Catalysed by acetylglutamate kinase: argB (DSM104440_03134).
3. N-Acetyl-L-glutamate 5-phosphate => N-Acetyl-L-glutamate 5-semialdehyde. N-Acetyl-L-glutamate 5-semialdehyde + Orthophosphate + NADP+ <=> N-Acetyl-L-glutamate 5-phosphate + NADPH + H+ (R03443, EC 1.2.1.38). Catalysed by N-acetyl-gamma-glutamyl-phosphate reductase: argC (DSM104440_00488).
4. N-Acetyl-L-glutamate 5-semialdehyde => N-Acetylornithine. N-Acetylornithine + 2-Oxoglutarate <=> N-Acetyl-L-glutamate 5-semialdehyde + L-Glutamate (R02283, EC 2.6.1.11). Catalysed by acetylornithine/N-succinyldiaminopimelate aminotransferase: argD (DSM104440_03241).
5. N-Acetylornithine <=> L-Ornithine. N-Acetylornithine + L-Glutamate <=> L-Ornithine + N-Acetyl-L-glutamate (R02282, EC 2.3.1.35). Catalysed by glutamate N-acetyltransferase / amino-acid N-acetyltransferase: argJ.

Further reactions:
- L-Glutamate <=> Ammonia. L-Glutamate + NAD+ + H2O <=> 2-Oxoglutarate + Ammonia + NADH + H+ (R00243, EC 1.4.1.2). Catalysed by glutamate dehydrogenase: gdh_1 (DSM104440_02211).
- L-Glutamine => Ammonia. L-Glutamine + H2O <=> L-Glutamate + Ammonia (R00256, EC 3.5.1.2, 6.3.5.5). Catalysed by glutaminase: glsA1 (DSM104440_01146); carbamoyl-phosphate synthase large subunit: carB; carbamoyl-phosphate synthase small subunit: carA_2.
- Urea => Ammonia + HCO3-. Urea + 2 H2O <=> HCO3- + 2 Ammonia (R13420, EC 3.5.1.5). Catalysed by urease subunit alpha: ureC (DSM104440_02260); urease subunit beta: ureB (DSM104440_02259); urease subunit gamma: ureA (DSM104440_02258).
- 2-Oxoglutarate => L-Glutamate. L-Aspartate + 2-Oxoglutarate <=> Oxaloacetate + L-Glutamate (R00355, EC 2.6.1.1). Catalysed by aspartate aminotransferase: aatA (DSM104440_02043).

Modules complete in this genome:
- Ornithine biosynthesis, glutamate => ornithine (M00028)
- Arginine biosynthesis, ornithine => arginine (M00844)
- Ornithine-ammonia cycle (M00978)
